# Protein modification > glycosylation > N-linked glycosylation > dolichol-phosphate-glucose synthase (ALG5)

Organism: Marchantia polymorpha
Source: MapMan bin assignment (PLAZA 5.0)

Genes assigned to this bin (1):
- Mapoly0005s0180

Identifier: 18.1.1.3
Parent bin: Protein modification > glycosylation > N-linked glycosylation
